Pathway: Fatty acid biosynthesis - Clostridium caseinilyticum
KEGG pathway ccak00061
Organism: Clostridium caseinilyticum (Prokaryotes > Bacteria > Clostridia > Clostridium)
The steps and any description are KEGG's general ones. This genome's genes are matched to them by orthology.
Only part of this genome's gene assignments is listed here.
Class: Metabolism > Lipid metabolism

Fatty acid biosynthesis, elongation (module M00083, complete in this genome):
(1) Acetyl-[acyl-carrier protein] + Malonyl-[acyl-carrier protein] => Acetoacetyl-[acp]. Acetyl-[acyl-carrier protein] + Malonyl-[acyl-carrier protein] <=> Acetoacetyl-[acp] + CO2 + Acyl-carrier protein (R04355, EC 2.3.1.179). Catalysed by 3-oxoacyl-[acyl-carrier-protein] synthase II: fabF (ACFLKC_17505).
(2) Acetoacetyl-[acp] <=> (3R)-3-Hydroxybutanoyl-[acyl-carrier protein]. (3R)-3-Hydroxybutanoyl-[acyl-carrier protein] + NADP+ <=> Acetoacetyl-[acp] + NADPH + H+ (R04533, EC 1.1.1.100). Catalysed by 3-oxoacyl-[acyl-carrier protein] reductase: fabG (ACFLKC_17510).
(3) (3R)-3-Hydroxybutanoyl-[acyl-carrier protein] <=> But-2-enoyl-[acyl-carrier protein]. Reaction R04428.
(4) But-2-enoyl-[acyl-carrier protein] <=> Butyryl-[acp]. Reaction R04429 or R04430.
(5) Butyryl-[acp] + Malonyl-[acyl-carrier protein] => 3-Oxohexanoyl-[acp]. Butyryl-[acp] + Malonyl-[acyl-carrier protein] <=> 3-Oxohexanoyl-[acp] + CO2 + Acyl-carrier protein (R04952, EC 2.3.1.179). Catalysed by 3-oxoacyl-[acyl-carrier-protein] synthase II: fabF.
(6) 3-Oxohexanoyl-[acp] <=> (3R)-3-Hydroxyhexanoyl-[acyl-carrier protein]. (3R)-3-Hydroxyhexanoyl-[acyl-carrier protein] + NADP+ <=> 3-Oxohexanoyl-[acp] + NADPH + H+ (R04953, EC 1.1.1.100). Catalysed by 3-oxoacyl-[acyl-carrier protein] reductase: fabG.
(7) (3R)-3-Hydroxyhexanoyl-[acyl-carrier protein] <=> trans-Hex-2-enoyl-[acp]. Reaction R04954.
(8) trans-Hex-2-enoyl-[acp] <=> Hexanoyl-[acp]. Reaction R04955 or R04956.
(9) Hexanoyl-[acp] + Malonyl-[acyl-carrier protein] => 3-Oxooctanoyl-[acp]. Hexanoyl-[acp] + Malonyl-[acyl-carrier protein] <=> 3-Oxooctanoyl-[acp] + CO2 + Acyl-carrier protein (R04957, EC 2.3.1.179). Catalysed by 3-oxoacyl-[acyl-carrier-protein] synthase II: fabF.
(10) 3-Oxooctanoyl-[acp] <=> (3R)-3-Hydroxyoctanoyl-[acyl-carrier protein]. (3R)-3-Hydroxyoctanoyl-[acyl-carrier protein] + NADP+ <=> 3-Oxooctanoyl-[acp] + NADPH + H+ (R04536, EC 1.1.1.100). Catalysed by 3-oxoacyl-[acyl-carrier protein] reductase: fabG.
(11) (3R)-3-Hydroxyoctanoyl-[acyl-carrier protein] <=> trans-Oct-2-enoyl-[acp]. Reaction R04537.
(12) trans-Oct-2-enoyl-[acp] <=> Octanoyl-[acp]. Reaction R04958 or R04959.
(13) Octanoyl-[acp] + Malonyl-[acyl-carrier protein] => 3-Oxodecanoyl-[acp]. Octanoyl-[acp] + Malonyl-[acyl-carrier protein] <=> 3-Oxodecanoyl-[acp] + CO2 + Acyl-carrier protein (R04960, EC 2.3.1.179). Catalysed by 3-oxoacyl-[acyl-carrier-protein] synthase II: fabF.
(14) 3-Oxodecanoyl-[acp] <=> (3R)-3-Hydroxydecanoyl-[acyl-carrier protein]. (3R)-3-Hydroxydecanoyl-[acyl-carrier protein] + NADP+ <=> 3-Oxodecanoyl-[acp] + NADPH (R04534, EC 1.1.1.100). Catalysed by 3-oxoacyl-[acyl-carrier protein] reductase: fabG.
(15) (3R)-3-Hydroxydecanoyl-[acyl-carrier protein] <=> trans-Dec-2-enoyl-[acp]. Reaction R04535.
(16) trans-Dec-2-enoyl-[acp] <=> Decanoyl-[acp]. Reaction R04961 or R04962.
(17) Decanoyl-[acp] + Malonyl-[acyl-carrier protein] => 3-Oxododecanoyl-[acp]. Decanoyl-[acp] + Malonyl-[acyl-carrier protein] <=> 3-Oxododecanoyl-[acp] + CO2 + Acyl-carrier protein (R04963, EC 2.3.1.179). Catalysed by 3-oxoacyl-[acyl-carrier-protein] synthase II: fabF.
(18) 3-Oxododecanoyl-[acp] <=> (3R)-3-Hydroxydodecanoyl-[acyl-carrier protein]. (3R)-3-Hydroxydodecanoyl-[acyl-carrier protein] + NADP+ <=> 3-Oxododecanoyl-[acp] + NADPH + H+ (R04964, EC 1.1.1.100). Catalysed by 3-oxoacyl-[acyl-carrier protein] reductase: fabG.
(19) (3R)-3-Hydroxydodecanoyl-[acyl-carrier protein] <=> trans-Dodec-2-enoyl-[acp]. Reaction R04965.
(20) trans-Dodec-2-enoyl-[acp] <=> Dodecanoyl-[acyl-carrier protein]. Reaction R04724 or R04725.
(21) Dodecanoyl-[acyl-carrier protein] + Malonyl-[acyl-carrier protein] => 3-Oxotetradecanoyl-[acp]. Dodecanoyl-[acyl-carrier protein] + Malonyl-[acyl-carrier protein] <=> 3-Oxotetradecanoyl-[acp] + CO2 + Acyl-carrier protein (R04726, EC 2.3.1.179). Catalysed by 3-oxoacyl-[acyl-carrier-protein] synthase II: fabF.
(22) 3-Oxotetradecanoyl-[acp] <=> (3R)-3-Hydroxytetradecanoyl-[acyl-carrier protein]. (3R)-3-Hydroxytetradecanoyl-[acyl-carrier protein] + NADP+ <=> 3-Oxotetradecanoyl-[acp] + NADPH + H+ (R04566, EC 1.1.1.100). Catalysed by 3-oxoacyl-[acyl-carrier protein] reductase: fabG.
(23) (3R)-3-Hydroxytetradecanoyl-[acyl-carrier protein] <=> trans-Tetradec-2-enoyl-[acp]. Reaction R04568.
(24) trans-Tetradec-2-enoyl-[acp] <=> Tetradecanoyl-[acp]. Reaction R04966 or R04967.
(25) Tetradecanoyl-[acp] + Malonyl-[acyl-carrier protein] => 3-Oxohexadecanoyl-[acp]. Tetradecanoyl-[acp] + Malonyl-[acyl-carrier protein] <=> 3-Oxohexadecanoyl-[acp] + CO2 + Acyl-carrier protein (R04968, EC 2.3.1.179). Catalysed by 3-oxoacyl-[acyl-carrier-protein] synthase II: fabF.
(26) 3-Oxohexadecanoyl-[acp] <=> (3R)-3-Hydroxypalmitoyl-[acyl-carrier protein]. (3R)-3-Hydroxypalmitoyl-[acyl-carrier protein] + NADP+ <=> 3-Oxohexadecanoyl-[acp] + NADPH + H+ (R04543, EC 1.1.1.100). Catalysed by 3-oxoacyl-[acyl-carrier protein] reductase: fabG.
(27) (3R)-3-Hydroxypalmitoyl-[acyl-carrier protein] <=> trans-Hexadec-2-enoyl-[acp]. Reaction R04544.
(28) trans-Hexadec-2-enoyl-[acp] <=> Hexadecanoyl-[acp]. Reaction R04969 or R04970.

Further reactions:
  Acetyl-CoA <=> Malonyl-CoA. ATP + Acetyl-CoA + HCO3- <=> ADP + Orthophosphate + Malonyl-CoA (R00742, EC 6.4.1.2). Catalysed by acetyl-CoA carboxylase carboxyl transferase subunit beta: accD (ACFLKC_17485); acetyl-CoA carboxylase biotin carboxyl carrier protein: accB (ACFLKC_17500).
  Acyl-[acyl-carrier protein] + Malonyl-[acyl-carrier protein] => 3-Oxoacyl-[acyl-carrier protein]. Acyl-[acyl-carrier protein] + Malonyl-[acyl-carrier protein] <=> 3-Oxoacyl-[acyl-carrier protein] + CO2 + Acyl-carrier protein (R02768, EC 2.3.1.179). Catalysed by 3-oxoacyl-[acyl-carrier-protein] synthase II: fabF.
  3-Oxoacyl-[acyl-carrier protein] <=> (3R)-3-Hydroxyacyl-[acyl-carrier protein]. (3R)-3-Hydroxyacyl-[acyl-carrier protein] + NADP+ <=> 3-Oxoacyl-[acyl-carrier protein] + NADPH + H+ (R02767, EC 1.1.1.100). Catalysed by 3-oxoacyl-[acyl-carrier protein] reductase: fabG.
  Hexadecanoyl-[acp] + Malonyl-[acyl-carrier protein] => 3-Oxostearoyl-[acp]. Hexadecanoyl-[acp] + Malonyl-[acyl-carrier protein] <=> 3-Oxostearoyl-[acp] + Acyl-carrier protein + CO2 (R07762, EC 2.3.1.179). Catalysed by 3-oxoacyl-[acyl-carrier-protein] synthase II: fabF.
  3-Oxostearoyl-[acp] <=> (3R)-3-Hydroxyoctadecanoyl-[acyl-carrier protein]. 3-Oxostearoyl-[acp] + NADPH + H+ <=> (3R)-3-Hydroxyoctadecanoyl-[acyl-carrier protein] + NADP+ (R07763, EC 1.1.1.100). Catalysed by 3-oxoacyl-[acyl-carrier protein] reductase: fabG.

Modules complete in this genome:
  Fatty acid biosynthesis, elongation (M00083)
